NAD salvage pathway V (PNC V cycle)

Organism: Oryza punctata
Source: OpunctataCyc enzyme list, placed on PMN pathways by enzyme name (computationally predicted pathway/genome database)

Steps:
1. nicotinamide + H2O => ammonium + nicotinate (EC 3.5.1.19; NICOTINAMID-RXN)
   enzyme: nicotinamidase, encoded by OPUNC02G10840, OPUNC02G21250, OPUNC02G30370, OPUNC03G28540, OPUNC04G16950
   follows step 5
2. nicotinate + 5-phospho-α-D-ribose 1-diphosphate + ATP + H2O => β-nicotinate D-ribonucleotide + diphosphate + ADP + phosphate (EC 6.3.4.21; NICOTINATEPRIBOSYLTRANS-RXN)
   enzyme: nicotinate phosphoribosyltransferase, encoded by OPUNC03G37390, OPUNC04G10840
3. β-nicotinate D-ribonucleotide + ATP + H+ => nicotinate adenine dinucleotide + diphosphate (EC 2.7.7.18; NICONUCADENYLYLTRAN-RXN)
   enzyme: nicotinate-mononucleotide adenylyltransferase, encoded by OPUNC09G05880, OPUNC02G34270
4. ATP + nicotinate adenine dinucleotide + L-glutamine + H2O => H+ + L-glutamate + AMP + diphosphate + NAD+ (EC 6.3.5.1; NAD-SYNTH-GLN-RXN)
   enzyme: NAD+ synthetase, glutamine dependent, encoded by OPUNC07G04120
5. a [histone]-N6-acetyl-L-lysine + NAD+ + H2O => a [histone]-L-lysine + 2''-O-acetyl-ADP-ribose + nicotinamide (EC 2.3.1.286; RXN-15025)
   no enzyme is linked to this step in the database

Genes (10): OPUNC02G10840, OPUNC02G21250, OPUNC02G30370, OPUNC03G28540, OPUNC04G16950, OPUNC03G37390, OPUNC04G10840, OPUNC09G05880, OPUNC02G34270, OPUNC07G04120

Identifier: PWY3O-4107
Synonyms: Preiss-Handler pathway
Pathway class: NAD Biosynthesis
Linked pathways: β-nicotinate D-ribonucleotide -> NAD de novo biosynthesis II (from tryptophan) -> nicotinate riboside salvage pathway I; nicotinamide -> nicotinamide riboside salvage pathway II; NAD+ -> NAD salvage pathway IV (from nicotinamide riboside)
Evidence in the reference record: computational
References: PMID 11884393

Summary (from the reference record of this pathway):
Nicotinamide adenine dinucleotide (NAD) is an essential cofactor for cellular redox reactions and energy metabolism. NAD also has been shown to be an important substrate in a variety of biological processes, including transcriptional regulation, DNA repair, calcium-dependent signaling pathways, calorie-restriction-mediated life-span extension and age-associated diseases [PMID 12736687, 12648681]. NAD appears to affect these processes by regulating the Sir2p family of NAD-dependent deacetylases (Sirtuins) [PMID 12648681]. 

There are a number of pathways for NAD biosynthesis. In yeast and most other organisms, the two major pathways are de novo synthesis of NAD (the de novo pathway) and regeneration of NAD from its nicotinamide degradation products (the NAD salvage pathway) [PMID 12972620, 12648681]. NAD is synthesized de novo from tryptophan via kynurenine [PMID 12972620]. In this pathway tryptophan is converted to nicotinic acid mononucleotide (NAMN) in 6 enzymatic steps (catalyzed by Bna1-2p, and Bna4-7p) and one non-enzymatic step [PMID 12972620]. At NAMN the de novo pathway converges with the NAD salvage pathway and the last two steps to NAD are shared [PMID 12972620, 12648681]. In the yeast NAD salvage pathway, the vitamin precursors nicotinamide and nicotinic acid are converted to NAMN, the point of convergence with the de novo pathway [PMID 12648681]. The steps from nicotinic acid to NAD were elucidated by Preiss and Handler and are sometimes referred to as the Preiss-Handler pathway [PMID 13416279, 13563526]. Yeast can also import extracellular nicotinic acid into the cell by the permease Tna1p and then convert it into NAD via the Preiss-Handler pathway [PMID 12648681].

There are four additional pathways for synthesizing NAD in yeast: two salvage pathways from the vitamin precursor nicotinamide riboside (NR) and two salvage pathways from nicotinic acid riboside (NaR) [PMID 15137942, 17482543, 17914902]. Three of these salvage pathways converge first with the NAD salvage pathway and then with the de novo pathway, while the fourth, the NR salvage pathway I, is independent of both of these pathways. In the NR salvage pathway I, NR is phosphorylated to nicotinamide mononucleotide by the kinase Nrk1p, and then adenylated to NAD by Nma1p or Nma2p [PMID 15137942]. Bacteria such as Haemophilus influenza that lack the enzymes of the de novo and Preiss-Handler pathway can synthesize NAD from NR and nicotinamide mononucleotide as well [PMID 15137942]. Humans also appear to have this NR salvage pathway [PMID 15137942]. Yeast have a second NR salvage pathway (NR salvage pathway II) that is independent of Nrk1p; in NR salvage pathway II NR is split into a ribosyl product and nicotinamide, which is subsequently converted to NAD via enzymes of the NAD salvage pathway and de novo pathway [PMID 17482543]. The initial steps in the two NaR salvage pathways are similar to those of the NR salvage pathways and are catalyzed by the same enzymes; Nrk1p catalyzes the first step in the NR and NaR salvage pathways I and Urh1p and Pnp1p catalyze the first steps of the NR and NaR salvage pathways II [PMID 17914902].
